One subsystem of iPN730 (YeastsModels), a genome-scale metabolic model of Lachancea kluyveri: 3 reactions and 2 genes.
The model file names no subsystems; reactions are grouped by the subsystem or pathway that their identifiers have in BiGG, VMH, KEGG or MetaCyc, so a group may be only a fragment of its pathway.

reaction | equation | compartment | EC | gene rule | PMID
L erythro 4 Hydroxyglutamate2 oxoglutarate aminotransferase mitochondrial | 2_Oxoglutarate + (2S,4R)-2-amino-4-hydroxypentanedioate => 4 Hydroxy 2 oxoglutarate + L_Glutamate | mitochondria | 2.6.1.23 | PCCGCIGL_03679 | -
L erythro 4 Hydroxyglutamate2 oxoglutarate aminotransferase | 2_Oxoglutarate + (2S,4R)-2-amino-4-hydroxypentanedioate => 4 Hydroxy 2 oxoglutarate + L_Glutamate | cytosol | 2.6.1.23 | PCCGCIGL_03767 | -
L erythro 4 Hydroxyglutamate2 oxoglutarate aminotransferase peroxisomal | 2_Oxoglutarate + (2S,4R)-2-amino-4-hydroxypentanedioate => 4 Hydroxy 2 oxoglutarate + L_Glutamate | peroxisome | 2.6.1.23 | PCCGCIGL_03767 | -

Subsystem: trans-4-hydroxy-L-proline degradation I